Organism: Erigeron canadensis
Source: MapMan bin assignment (PLAZA 5.0)

Genes assigned to this bin (1):
- ECA236G0849

MapMan bin: RNA biosynthesis > RNA polymerase II-dependent transcription > transcription co-activation > MEDIATOR complex > head module > component MED28
Identifier: 15.3.4.4.1.9
Parent bin: RNA biosynthesis > RNA polymerase II-dependent transcription > transcription co-activation > MEDIATOR complex > head module
